Metabolic network rhea_MOUSE of Mus musculus (Mouse): one group of reactions.

- reduced [NADPH--hemoprotein reductase] + (5Z,8Z,11Z,14Z)-eicosatetraenoate + O2 <=> oxidized [NADPH--hemoprotein reductase] + 12-hydroxy-(5Z,8Z,10E,14Z)-eicosatetraenoate + H2O [generic compartment 1]. Genes: Cyp2c37
- reduced [NADPH--hemoprotein reductase] + all-trans-retinoate + O2 <=> oxidized [NADPH--hemoprotein reductase] + all-trans-(4S)-hydroxyretinoate + H2O [generic compartment 1]. Genes: Cyp26a1
- reduced [NADPH--hemoprotein reductase] + all-trans-(4S)-hydroxyretinoate + O2 <=> oxidized [NADPH--hemoprotein reductase] + all-trans-(4S,16)-dihydroxyretinoate + H2O [generic compartment 1]. Genes: Cyp26a1
- N(6)-acetyl-L-lysyl-[protein] + O2 + H2O <=> (S)-2-amino-6-oxohexanoyl-[protein] + acetamide + H2O2 [generic compartment 1]. Genes: Loxl3
- N(6)-methyl-L-lysyl-[protein] + S-adenosyl-L-homocysteine <=> L-lysyl-[protein] + S-adenosyl-L-methionine [generic compartment 1]. Genes: Setd7 or Eef1akmt3 or Setd2 or Prdm9 or Eef1akmt4 or Mettl13 or Kmt5a or Mettl21c or Setd6 or Smyd2
- reduced [NADPH--hemoprotein reductase] + all-trans-retinoate + O2 <=> oxidized [NADPH--hemoprotein reductase] + all-trans-4-hydroxyretinoate + H2O [generic compartment 1]. Genes: Cyp26c1 or Cyp2s1 or Cyp26b1 or Cyp2w1
- (5S,6S)-epoxy-(18S)-hydroxy-(7E,9E,11Z,14Z,16E)-eicosapentaenoate + H2O <=> 18S-resolvin E1 [generic compartment 1]. Genes: Lta4h
- diphosphate + AMP + 8,9-epoxy-(5Z,11Z,14Z)-eicosatrienoyl-CoA <=> CoA + ATP + 8,9-epoxy-(5Z,11Z,14Z)-eicosatrienoate [generic compartment 1]. Genes: Acsl4
- diphosphate + AMP + 11,12-epoxy-(5Z,8Z,14Z)-eicosatrienoyl-CoA <=> CoA + (11S,12R)-epoxy-(5Z,8Z,14Z)-eicosatrienoate + ATP [generic compartment 1]. Genes: Acsl3 or Acsl4 or Acsl5
- diphosphate + AMP + 14,15-epoxy-(5Z,8Z,11Z)-eicosatrienoyl-CoA <=> CoA + ATP + 14,15-epoxy-(5Z,8Z,11Z)-eicosatrienoate [generic compartment 1]. Genes: Acsl1 or Acsl3 or Acsl4 or Acsl5
- 9-hydroxy-octadecanoate + (9Z)-octadecenoate + H(+) <=> 9-(9Z-octadecenoyloxy)-octadecanoate + H2O [generic compartment 1]. Genes: Cel or Adtrp or Aig1
- 9-hydroxy-octadecanoate + hexadecanoate + H(+) <=> 9-hexadecanoyloxy-octadecanoate + H2O [generic compartment 1]. Genes: Cel or Adtrp or Aig1
- hexadecanoate + H(+) + 12-hydroxyoctadecanoate <=> 12-hexadecanoyloxy-octadecanoate + H2O [generic compartment 1]. Genes: Cel or Adtrp or Aig1
- (9Z)-octadecenoate + H(+) + 12-hydroxyoctadecanoate <=> 12-(9Z-octadecenoyloxy)-octadecanoate + H2O [generic compartment 1]. Genes: Cel or Adtrp or Aig1
- 13-hydroxy-octadecanoate + (9Z)-octadecenoate + H(+) <=> 13-(9Z-octadecenoyloxy)-octadecanoate + H2O [generic compartment 1]. Genes: Cel or Adtrp or Aig1
- 9-hydroxy-octadecanoate + (9Z)-hexadecenoate + H(+) <=> 9-(9Z-hexadecenoyloxy)-octadecanoate + H2O [generic compartment 1]. Genes: Cel or Adtrp or Aig1
- (9Z)-hexadecenoate + H(+) + 12-hydroxyoctadecanoate <=> 12-(9Z-hexadecenoyloxy)-octadecanoate + H2O [generic compartment 1]. Genes: Cel or Adtrp or Aig1
- 13-hydroxy-octadecanoate + (9Z)-hexadecenoate + H(+) <=> 13-(9Z-hexadecenoyloxy)-octadecanoate + H2O [generic compartment 1]. Genes: Cel or Adtrp or Aig1
- 12-octadecanoyloxy-octadecanoate + H2O <=> H(+) + octadecanoate + 12-hydroxyoctadecanoate [generic compartment 1]. Genes: Cel or Adtrp or Aig1
- 13-hydroxy-octadecanoate + H(+) + octadecanoate <=> 13-octadecanoyloxy-octadecanoate + H2O [generic compartment 1]. Genes: Cel or Adtrp or Aig1
- diphosphate + AMP + 5,6-epoxy-(8Z,11Z,14Z)-eicosatrienoyl-CoA <=> CoA + ATP + 5,6-epoxy-(8Z,11Z,14Z)-eicosatrienoate [generic compartment 1]. Genes: Acsl4
- 5-hydroxy-octadecanoate + (9Z)-hexadecenoate + H(+) <=> 5-(9Z-hexadecenoyloxy)-octadecanoate + H2O [generic compartment 1]. Genes: Cel or Aig1
- 9-hydroxy-octadecanoate + H(+) + octadecanoate <=> 9-octadecanoyloxy-octadecanoate + H2O [generic compartment 1]. Genes: Cel or Adtrp or Aig1
- 5-hydroxy-octadecanoate + (9Z)-octadecenoate + H(+) <=> 5-(9Z-octadecenoyloxy)-octadecanoate + H2O [generic compartment 1]. Genes: Adtrp
- diphosphate + AMP + 5-hydroxy-(6E,8Z,11Z,14Z)-eicosatetraenoyl-CoA <=> CoA + ATP + (5S)-hydroxy-(6E,8Z,11Z,14Z)-eicosatetraenoate [generic compartment 1]. Genes: Acsl1 or Acsl3 or Acsl4 or Acsl5 or Acsl6
- diphosphate + AMP + 12-hydroxy-(5Z,8Z,10E,14Z)-eicosatetraenoyl-CoA <=> CoA + 12-hydroxy-(5Z,8Z,10E,14Z)-eicosatetraenoate + ATP [generic compartment 1]. Genes: Acsl1 or Acsl3 or Acsl4 or Acsl5 or Acsl6
- diphosphate + AMP + 15-hydroxy-(5Z,8Z,11Z,13E)-eicosatetraenoyl-CoA <=> CoA + 15-hydroxy-(5Z,8Z,11Z,13E)-eicosatetraenoate + ATP [generic compartment 1]. Genes: Acsl1 or Acsl3 or Acsl4 or Acsl5 or Acsl6
- reduced [NADPH--hemoprotein reductase] + (4Z,7Z,10Z,13Z,16Z,19Z)-docosahexaenoate + O2 <=> oxidized [NADPH--hemoprotein reductase] + (19R,20S)-epoxy-(4Z,7Z,10Z,13Z,16Z)-docosapentaenoate + H2O [generic compartment 1]. Genes: Cyp1a1 or Cyp1a2
- reduced [NADPH--hemoprotein reductase] + (4Z,7Z,10Z,13Z,16Z,19Z)-docosahexaenoate + O2 <=> oxidized [NADPH--hemoprotein reductase] + (19S,20R)-epoxy-(4Z,7Z,10Z,13Z,16Z)-docosapentaenoate + H2O [generic compartment 1]. Genes: Cyp1a1
- reduced [NADPH--hemoprotein reductase] + (5Z,8Z,11Z,14Z,17Z)-eicosapentaenoate + O2 <=> oxidized [NADPH--hemoprotein reductase] + 8,9-epoxy-(5Z,11Z,14Z,17Z)-eicosatetraenoate + H2O [generic compartment 1]. Genes: Cyp2c23
- reduced [NADPH--hemoprotein reductase] + (5Z,8Z,11Z,14Z,17Z)-eicosapentaenoate + O2 <=> oxidized [NADPH--hemoprotein reductase] + 11,12-epoxy-(5Z,8Z,14Z,17Z)-eicosatetraenoate + H2O [generic compartment 1]. Genes: Cyp2c23
- reduced [NADPH--hemoprotein reductase] + (5Z,8Z,11Z,14Z,17Z)-eicosapentaenoate + O2 <=> oxidized [NADPH--hemoprotein reductase] + 14,15-epoxy-(5Z,8Z,11Z,17Z)-eicosatetraenoate + H2O [generic compartment 1]. Genes: Cyp2c23
- reduced [NADPH--hemoprotein reductase] + (9Z,12Z)-octadecadienoate + O2 <=> oxidized [NADPH--hemoprotein reductase] + 11-hydroxy-(9Z,12Z)-octadecadienoate + H2O [generic compartment 1]. Genes: Cyp1a2
- reduced [NADPH--hemoprotein reductase] + (5Z,8Z,11Z,14Z)-eicosatetraenoate + O2 <=> oxidized [NADPH--hemoprotein reductase] + 13-hydroxy-(5Z,8Z,11Z,14Z)-eicosatetraenoate + H2O [generic compartment 1]. Genes: Cyp1a2
- adenosine 3',5'-bisphosphate + (24S)-hydroxycholesterol 24-sulfate + H(+) <=> 3'-phosphoadenylyl sulfate + (24S)-hydroxycholesterol [generic compartment 1]. Genes: Sult2a1
- UDP + H(+) + epitestosterone 17-O-(beta-D-glucuronate) <=> UDP-alpha-D-glucuronate + epitestosterone [generic compartment 1]. Genes: Ugt2a1
- (9Z,12Z)-octadecadienoate + H(+) + 1'-[1,2-di-(9Z,12Z-octadecadienoyl)-sn-glycero-3-phospho]-3'-[1-(9Z,12Z-octadecadienoyl)-sn-glycero-3-phospho]-glycerol <=> 1',3'-bis-[1,2-di-(9Z,12Z-octadecadienoyl)-sn-glycero-3-phospho]-glycerol + H2O [generic compartment 1]. Genes: Pnpla8 or Pla2g6
- GDP + an alpha-Neu5Ac-(2->3)-beta-D-Gal-(1->4)-[alpha-L-Fuc-(1->3)]-beta-D-GlcNAc-(1->3)-beta-D-Gal-(1->4)-[alpha-L-Fuc-(1->3)]-beta-D-GlcNAc derivative <=> GDP-beta-L-fucose + an alpha-Neu5Ac-(2->3)-beta-D-Gal-(1->4)-beta-D-GlcNAc-(1->3)-beta-D-Gal-(1->4)-[alpha-L-Fuc-(1->3)]-beta-D-GlcNAc derivative [generic compartment 1]. Genes: Fut7
- UDP + H(+) + 17alpha-estradiol 3-O-(beta-D-glucuronate) <=> UDP-alpha-D-glucuronate + 17alpha-estradiol [generic compartment 1]. Genes: Ugt1a1 or Ugt1a7c or Ugt2a1 or Ugt2a2 or Ugt2b5
- UDP + H(+) + 17alpha-estradiol 17-O-(beta-D-glucuronate) <=> UDP-alpha-D-glucuronate + 17alpha-estradiol [generic compartment 1]. Genes: Ugt2a1 or Ugt2b5
- UDP + H(+) + 16beta,17beta-estriol 16-O-(beta-D-glucuronate) <=> UDP-alpha-D-glucuronate + 16beta,17beta-estriol [generic compartment 1]. Genes: Ugt1a1 or Ugt2a1
- UDP + H(+) + 16alpha,17alpha-estriol 16-O-(beta-D-glucuronate) <=> UDP-alpha-D-glucuronate + 16alpha,17alpha-estriol [generic compartment 1]. Genes: Ugt2a1
- UDP + deoxycholoyl-24-O-(beta-D-glucuronate) <=> UDP-alpha-D-glucuronate + deoxycholate [generic compartment 1]. Genes: Ugt2a1 or Ugt2a2
- UDP + lithocholoyl-24-O-(beta-D-glucuronate) <=> UDP-alpha-D-glucuronate + lithocholate [generic compartment 1]. Genes: Ugt2a1 or Ugt2a2
- UDP + hyocholoyl-24-O-(beta-D-glucuronate) <=> UDP-alpha-D-glucuronate + hyocholate [generic compartment 1]. Genes: Ugt2a1 or Ugt2a2
- UDP + H(+) + hyodeoxycholate 6-O-(beta-D-glucuronate) <=> UDP-alpha-D-glucuronate + hyodeoxycholate [generic compartment 1]. Genes: Ugt2a1 or Ugt2a2
- UDP + H(+) + 5alpha-dihydrotestosterone 17-O-(beta-D-glucuronate) <=> UDP-alpha-D-glucuronate + 17beta-hydroxy-5alpha-androstan-3-one [generic compartment 1]. Genes: Ugt2b5
- UDP + H(+) + 2-hydroxy-17beta-estradiol 3-O-(beta-D-glucuronate) <=> UDP-alpha-D-glucuronate + 2-hydroxy-17beta-estradiol [generic compartment 1]. Genes: Ugt1a1 or Ugt1a9
- UDP + H(+) + lithocholoyl-3-O-(beta-D-glucuronate) <=> UDP-alpha-D-glucuronate + lithocholate [generic compartment 1]. Genes: Ugt2a1
- UDP + H(+) + 17beta-estradiol 4-O-(beta-D-glucuronate) <=> UDP-alpha-D-glucuronate + 4-hydroxy-17beta-estradiol [generic compartment 1]. Genes: Ugt1a9
- UDP + H(+) + 2-hydroxyestrone 3-O-(beta-D-glucuronate) <=> UDP-alpha-D-glucuronate + 2-hydroxyestrone [generic compartment 1]. Genes: Ugt1a1 or Ugt1a9
- 5-methylcytidine(34) in mitochondrial tRNA + S-adenosyl-L-homocysteine <=> cytidine(34) in mitochondrial tRNA + S-adenosyl-L-methionine [generic compartment 1]. Genes: Nsun3
- S-adenosyl-L-homocysteine + H(+) + 4-methoxyestrone <=> S-adenosyl-L-methionine + 4-hydroxyestrone [generic compartment 1]. Genes: Comt
- S-adenosyl-L-homocysteine + H(+) + 2-hydroxy-3-methoxy-estrone <=> S-adenosyl-L-methionine + 2-hydroxyestrone [generic compartment 1]. Genes: Comt
- NADH + an 11-oxosteroid <=> an 11beta-hydroxysteroid + NAD(+) [generic compartment 1]. Genes: Hsd11b2
- reduced [NADPH--hemoprotein reductase] + O2 + N-(5Z,8Z,11Z,14Z-eicosatetraenoyl)-ethanolamine <=> oxidized [NADPH--hemoprotein reductase] + N-(14,15-epoxy-5Z,8Z,11Z-eicosatrienoyl)-ethanolamine + H2O [generic compartment 1]. Genes: Cyp4x1
- an N-acylethanolamine + a 1-acyl-sn-glycero-3-phosphate <=> N,1-diacyl-sn-glycero-3-phosphoethanolamine + H2O [generic compartment 1]. Genes: Napepld
- N-hexadecanoylethanolamine + H(+) + 1-(9Z-octadecenoyl)-sn-glycero-3-phosphate <=> N-hexadecanoyl-1-(9Z-octadecenoyl)-sn-glycero-3-phosphoethanolamine + H2O [generic compartment 1]. Genes: Gdpd3 or Gdpd1
- H(+) + ethanolamine + 1-hexadecanoyl-sn-glycero-3-phosphate <=> 1-hexadecanoyl-sn-glycero-3-phosphoethanolamine + H2O [generic compartment 1]. Genes: Gdpd1
- N-hexadecanoylethanolamine + H(+) + 1-O-(1Z-octadecenyl)-sn-glycero-3-phosphate <=> 1-O-(1Z-octadecenyl)-sn-glycero-3-phospho-N-hexadecanoyl-ethanolamine + H2O [generic compartment 1]. Genes: Gdpd3 or Gdpd1 or Gde1
- N-(9Z-octadecenoyl) ethanolamine + H(+) + 1-O-(1Z-octadecenyl)-sn-glycero-3-phosphate <=> 1-O-(1Z-octadecenyl)-sn-glycero-3-phospho-(N-9Z-octadecenoyl)-ethanolamine + H2O [generic compartment 1]. Genes: Gdpd1 or Gde1
- H(+) + 1-O-(1Z-octadecenyl)-sn-glycero-3-phosphate + N-(5Z,8Z,11Z,14Z-eicosatetraenoyl)-ethanolamine <=> 1-O-(1Z-octadecenyl)-sn-glycero-3-phospho-(N-5Z,8Z,11Z,14Z-eicosatetraenoyl)-ethanolamine + H2O [generic compartment 1]. Genes: Gdpd1 or Gde1
- reduced [NADPH--hemoprotein reductase] + 17beta-hydroxy-5alpha-androstan-3-one + O2 <=> oxidized [NADPH--hemoprotein reductase] + 17beta,19-dihydroxy-3-oxo-5alpha-androstanone + H2O [generic compartment 1]. Genes: Cyp19a1
- reduced [NADPH--hemoprotein reductase] + O2 + 17beta,19-dihydroxy-3-oxo-5alpha-androstanone <=> oxidized [NADPH--hemoprotein reductase] + 17beta-hydroxy-3,19-dioxo-5alpha-androstanone + 2 H2O [generic compartment 1]. Genes: Cyp19a1
- reduced [NADPH--hemoprotein reductase] + 17alpha-hydroxyprogesterone + O2 <=> oxidized [NADPH--hemoprotein reductase] + 16alpha,17alpha-dihydroxyprogesterone + H2O [generic compartment 1]. Genes: Cyp17a1
- reduced [NADPH--hemoprotein reductase] + 16alpha,17alpha-dihydroxyprogesterone + O2 <=> oxidized [NADPH--hemoprotein reductase] + 6beta,16alpha,17alpha-trihydroxyprogesterone + H2O [generic compartment 1]. Genes: Cyp17a1
- reduced [NADPH--hemoprotein reductase] + O2 + 16alpha,17alpha-dihydroxypregnenolone <=> oxidized [NADPH--hemoprotein reductase] + 3beta,16alpha-dihydroxy-androst-5-en-17-one + acetate + H2O [generic compartment 1]. Genes: Cyp17a1
- reduced [NADPH--hemoprotein reductase] + androst-4-ene-3,17-dione + O2 <=> oxidized [NADPH--hemoprotein reductase] + 16alpha-hydroxyandrost-4-ene-3,17-dione + H2O [generic compartment 1]. Genes: Cyp17a1
- reduced [NADPH--hemoprotein reductase] + desmosterol + O2 <=> oxidized [NADPH--hemoprotein reductase] + (24S)-25-epoxycholesterol + H2O [generic compartment 1]. Genes: Cyp46a1
- reduced [NADPH--hemoprotein reductase] + desmosterol + O2 <=> oxidized [NADPH--hemoprotein reductase] + (24Z),26-hydroxydesmosterol + H2O [generic compartment 1]. Genes: Cyp46a1
- reduced [NADPH--hemoprotein reductase] + 7-dehydrocholesterol + O2 <=> oxidized [NADPH--hemoprotein reductase] + cholesta-5,7-dien-3beta,25-diol + H2O [generic compartment 1]. Genes: Cyp46a1
- cholesta-5,7-dien-3beta,24S-diol + oxidized [NADPH--hemoprotein reductase] + H2O <=> reduced [NADPH--hemoprotein reductase] + 7-dehydrocholesterol + O2 [generic compartment 1]. Genes: Cyp46a1
- reduced [NADPH--hemoprotein reductase] + 7-dehydrocholesterol + O2 <=> oxidized [NADPH--hemoprotein reductase] + 7-oxocholesterol + H2O [generic compartment 1]. Genes: Cyp7a1
- reduced [NADPH--hemoprotein reductase] + O2 + lathosterol <=> oxidized [NADPH--hemoprotein reductase] + 5alpha-cholestan-7-oxo-3beta-ol + H2O [generic compartment 1]. Genes: Cyp7a1
- reduced [NADPH--hemoprotein reductase] + O2 + lathosterol <=> oxidized [NADPH--hemoprotein reductase] + 7alpha,8alpha-epoxy-5alpha-cholestan-3beta-ol + H2O [generic compartment 1]. Genes: Cyp7a1
- reduced [NADPH--hemoprotein reductase] + O2 + 17beta-hydroxy-3,19-dioxo-5alpha-androstanone <=> oxidized [NADPH--hemoprotein reductase] + formate + 17beta-hydroxy-3-oxo-19-nor-5alpha-androst-1-ene + H2O [generic compartment 1]. Genes: Cyp19a1
- reduced [NADPH--hemoprotein reductase] + (5Z,8Z,11Z,14Z)-eicosatetraenoate + O2 <=> oxidized [NADPH--hemoprotein reductase] + 16(R)-hydroxy-(5Z,8Z,11Z,14Z)-eicosatetraenoate + H2O [generic compartment 1]. Genes: Cyp2c40
- reduced [NADPH--hemoprotein reductase] + (5Z,8Z,11Z,14Z)-eicosatetraenoate + O2 <=> oxidized [NADPH--hemoprotein reductase] + 16(S)-hydroxy-(5Z,8Z,11Z,14Z)-eicosatetraenoate + H2O [generic compartment 1]. Genes: Cyp2c40
- 2-glyceryl-prostaglandin E2 <=> 2-glyceryl-prostaglandin H2 [generic compartment 1]. Genes: Ptges
- reduced [NADPH--hemoprotein reductase] + leukotriene B4 + O2 <=> oxidized [NADPH--hemoprotein reductase] + 19-hydroxy-leukotriene B4 + H2O [generic compartment 1]. Genes: Cyp4f18
- reduced [NADPH--hemoprotein reductase] + leukotriene B4 + O2 <=> oxidized [NADPH--hemoprotein reductase] + 18-hydroxy-leukotriene B4 + H2O [generic compartment 1]. Genes: Cyp4f18
- cholesteryl (5Z,8Z,11Z,14Z)-eicosatetraenoate + 1-hexadecanoyl-sn-glycero-3-phosphocholine <=> cholesterol + 1-hexadecanoyl-2-(5Z,8Z,11Z,14Z-eicosatetraenoyl)-sn-glycero-3-phosphocholine [generic compartment 1]. Genes: Lcat
- 1-hexadecanoyl-sn-glycero-3-phosphocholine + cholesteryl (9Z-octadecenoate) <=> cholesterol + 1-hexadecanoyl-2-(9Z-octadecenoyl)-sn-glycero-3-phosphocholine [generic compartment 1]. Genes: Lcat
- 1-hexadecanoyl-sn-glycero-3-phosphocholine + cholesteryl (5Z,8Z,11Z)-eicosatrienoate <=> cholesterol + 1-hexadecanoyl-2-(5Z,8Z,11Z-eicosatrienoyl)-sn-glycero-3-phosphocholine [generic compartment 1]. Genes: Lcat
- 1-hexadecanoyl-sn-glycero-3-phosphocholine + cholesteryl (8Z,11Z,14Z)-eicosatrienoate <=> cholesterol + 1-hexadecanoyl-2-(8Z,11Z,14Z-eicosatrienoyl)-sn-glycero-3-phosphocholine [generic compartment 1]. Genes: Lcat
- 1-hexadecanoyl-2-(5Z,8Z,11Z,14Z,17Z-eicosapentaenoyl)-sn-glycero-3-phosphocholine + cholesterol <=> 1-hexadecanoyl-sn-glycero-3-phosphocholine + (5Z,8Z,11Z,14Z,17Z-eicosapentaenoyl)-cholesterol [generic compartment 1]. Genes: Lcat
- 1-hexadecanoyl-2-(9Z,12Z-octadecadienoyl)-sn-glycero-3-phosphocholine + cholesterol <=> 1-hexadecanoyl-sn-glycero-3-phosphocholine + cholesteryl (9Z,12Z)-octadecadienoate [generic compartment 1]. Genes: Lcat
- 1-hexadecanoyl-sn-glycero-3-phosphocholine + (6Z,9Z,12Z-octadecatrienoyl)-cholesterol <=> cholesterol + 1-hexadecanoyl-2-(6Z,9Z,12Z-octadecatrienoyl)-sn-glycero-3-phosphocholine [generic compartment 1]. Genes: Lcat
- 5alpha-androstane-3beta,17beta-diol + NADP(+) <=> 3beta-hydroxy-5alpha-androstan-17-one + NADPH + H(+) [generic compartment 1]. Genes: Hsd17b3
- a 2-acyl-sn-glycero-3-phosphocholine + hexanoate <=> 1-hexanoyl-2-acyl-sn-glycero-3-phosphocholine + H2O [generic compartment 1]. Genes: Plaat3
- 1-hexanoyl-sn-glycero-3-phosphocholine + a fatty acid <=> 1-hexanoyl-2-acyl-sn-glycero-3-phosphocholine + H2O [generic compartment 1]. Genes: Plaat3
- L-glutamate + (13R)-S-cysteinylglycyl-(14S)-hydroxy-(4Z,7Z,9E,11E,16Z,19Z)-docosahexaenoate <=> (13R)-S-glutathionyl-(14S)-hydroxy-(4Z,7Z,9E,11E,16Z,19Z)-docosahexaenoate + H2O [generic compartment 1]. Genes: Ggt1
- 1-hexadecanoyl-sn-glycero-3-phosphocholine + (11Z,14Z,17Z-eicosatrienoyl)-cholesterol <=> cholesterol + 1-hexadecanoyl-2-(11Z,14Z,17Z-eicosatrienoyl)-sn-glycero-3-phosphocholine [generic compartment 1]. Genes: Lcat
- 1-hexadecanoyl-sn-glycero-3-phosphocholine + (9Z,12Z,15Z-octadecatrienoyl)-cholesterol <=> cholesterol + 1-hexadecanoyl-2-(9Z,12Z,15Z-octadecatrienoyl)-sn-glycero-3-phosphocholine [generic compartment 1]. Genes: Lcat
- 1-(9Z-octadecenoyl)-sn-glycero-3-phosphocholine + H(+) + 1,2-diheptadecanoyl-sn-glycero-3-phospho-N-hexadecanoyl-ethanolamine <=> 1-(9Z-octadecenoyl)-2-hexadecanoyl-sn-glycero-3-phosphocholine + 1,2-diheptadecanoyl-sn-glycero-3-phosphoethanolamine [generic compartment 1]. Genes: Plaat3
- H(+) + 2-hexadecanoyl-sn-glycero-3-phosphocholine + 1,2-diheptadecanoyl-sn-glycero-3-phospho-N-(9Z-octadecenoyl)-ethanolamine <=> 1-(9Z-octadecenoyl)-2-hexadecanoyl-sn-glycero-3-phosphocholine + 1,2-diheptadecanoyl-sn-glycero-3-phosphoethanolamine [generic compartment 1]. Genes: Plaat3
- reduced [NADPH--hemoprotein reductase] + 8,9-epoxy-(5Z,11Z,14Z)-eicosatrienoate + O2 <=> oxidized [NADPH--hemoprotein reductase] + 20-hydroxy-8,9-epoxy-(5Z,11Z,14Z)-eicosatrienoate + H2O [generic compartment 1]. Genes: Cyp4a10
- CTP + D-ribulose 5-phosphate + H(+) <=> diphosphate + CDP-D-ribulose [generic compartment 1]. Genes: Crppa
- a 1-O-alkyl-2-acetyl-sn-glycero-3-phosphocholine + 1-hexadecanoyl-sn-glycero-3-phosphocholine <=> 1-hexadecanoyl-2-acetyl-sn-glycero-3-phosphocholine + a 1-O-alkyl-sn-glycero-3-phosphocholine [generic compartment 1]. Genes: Lcat
- AH2 + 2-(5Z,8Z,11Z,14Z)-eicosatetraenoyl-sn-glycero-3-phosphocholine + O2 <=> A + 2-[(11R)-hydroxy-(5Z,8Z,12E,14Z)-eicosatetraenoyl]-sn-glycero-3-phosphocholine + H2O [generic compartment 1]. Genes: Ptgs2
- AH2 + 2-(5Z,8Z,11Z,14Z)-eicosatetraenoyl-sn-glycero-3-phosphocholine + O2 <=> A + 2-[(15R)-hydroxy-(5Z,8Z,11Z,13E)-eicosatetraenoyl]-sn-glycero-3-phosphocholine + H2O [generic compartment 1]. Genes: Ptgs2
- AH2 + 2-(5Z,8Z,11Z,14Z)-eicosatetraenoyl-sn-glycero-3-phosphocholine + O2 <=> A + 2-[(15S)-hydroxy-(5Z,8Z,11Z,13E)-eicosatetraenoyl]-sn-glycero-3-phosphocholine + H2O [generic compartment 1]. Genes: Ptgs2
- H(+) + sn-glycerol 3-phosphocholine + (11R)-hydroxy-(5Z,8Z,12E,14Z)-eicosatetraenoate <=> 2-[(11R)-hydroxy-(5Z,8Z,12E,14Z)-eicosatetraenoyl]-sn-glycero-3-phosphocholine + H2O [generic compartment 1]. Genes: Pla2g4a
- H(+) + sn-glycerol 3-phosphocholine + prostaglandin E2 <=> 2-(prostaglandin E2)-sn-glycero-3-phosphocholine + H2O [generic compartment 1]. Genes: Pla2g4a
- (15R)-hydroxy-(5Z,8Z,11Z,13E)-eicosatetraenoate + H(+) + sn-glycerol 3-phosphocholine <=> 2-[(15R)-hydroxy-(5Z,8Z,11Z,13E)-eicosatetraenoyl]-sn-glycero-3-phosphocholine + H2O [generic compartment 1]. Genes: Pla2g4a
- (15S)-hydroxy-(5Z,8Z,11Z,13E)-eicosatetraenoate + H(+) + sn-glycerol 3-phosphocholine <=> 2-[(15S)-hydroxy-(5Z,8Z,11Z,13E)-eicosatetraenoyl]-sn-glycero-3-phosphocholine + H2O [generic compartment 1]. Genes: Pla2g4a
- sn-glycero-3-phosphoethanolamine + H(+) + prostaglandin E2 <=> 2-(prostaglandin E2)-sn-glycero-3-phosphoethanolamine + H2O [generic compartment 1]. Genes: Pla2g4a
- reduced [NADPH--hemoprotein reductase] + cholestanol + O2 <=> oxidized [NADPH--hemoprotein reductase] + (24S)-hydroxycholestanol + H2O [generic compartment 1]. Genes: Cyp46a1
- 2 reduced [adrenodoxin] + cholestanol + O2 <=> 2 oxidized [adrenodoxin] + (25R)-26-hydroxycholestanol + H2O [generic compartment 1]. Genes: Cyp27a1
- CTP + alpha-D-ribofuranose 5-phosphate <=> diphosphate + H(+) + CDP-D-ribose [generic compartment 1]. Genes: Crppa
- a cytidine in tRNA + acetyl-CoA + ATP + H2O <=> an N(4)-acetylcytidine in tRNA + ADP + CoA + phosphate [generic compartment 1]. Genes: Nat10
- N(6)-(2E)-butenoyl-L-lysyl-[protein] + CoA <=> L-lysyl-[protein] + (2E)-butenoyl-CoA [generic compartment 1]. Genes: Ep300 or Kat5
- N(6)-butanoyl-L-lysyl-[protein] + CoA <=> L-lysyl-[protein] + butanoyl-CoA [generic compartment 1]. Genes: Ep300
- (8S,9R)-epoxy-(5Z,11Z,14Z)-eicosatrienoate + H2O <=> (8S,9S)-dihydroxy-(5Z,11Z,14Z)-eicosatrienoate [generic compartment 1]. Genes: Ephx2
- (14R,15S)-epoxy-(5Z,8Z,11Z)-eicosatrienoate + H2O <=> (14R,15R)-dihydroxy-(5Z,8Z,11Z)-eicosatrienoate [generic compartment 1]. Genes: Ephx2
- (11S,12R)-epoxy-(5Z,8Z,14Z)-eicosatrienoate + H2O <=> (11R,12R)-dihydroxy-(5Z,8Z,14Z)-eicosatrienoate [generic compartment 1]. Genes: Ephx2
- (11S,12R)-epoxy-(5Z,8Z,14Z)-eicosatrienoate + H2O <=> (11S,12S)-dihydroxy-(5Z,8Z,14Z)-eicosatrienoate [generic compartment 1]. Genes: Ephx2
- (14S,15R)-epoxy-(5Z,8Z,11Z)-eicosatrienoate + H2O <=> (14R,15R)-dihydroxy-(5Z,8Z,11Z)-eicosatrienoate [generic compartment 1]. Genes: Ephx2
- (14S,15R)-epoxy-(5Z,8Z,11Z)-eicosatrienoate + H2O <=> (14S,15S)-dihydroxy-(5Z,8Z,11Z)-eicosatrienoate [generic compartment 1]. Genes: Ephx2
- (11R,12S)-epoxy-(5Z,8Z,14Z)-eicosatrienoate + H2O <=> (11R,12R)-dihydroxy-(5Z,8Z,14Z)-eicosatrienoate [generic compartment 1]. Genes: Ephx2
- (11R,12S)-epoxy-(5Z,8Z,14Z)-eicosatrienoate + H2O <=> (11S,12S)-dihydroxy-(5Z,8Z,14Z)-eicosatrienoate [generic compartment 1]. Genes: Ephx2
- (8S,9R)-epoxy-(5Z,11Z,14Z)-eicosatrienoate + H2O <=> (8R,9R)-dihydroxy-(5Z,11Z,14Z)-eicosatrienoate [generic compartment 1]. Genes: Ephx2
- N(6)-propanoyl-L-lysyl-[protein] + CoA <=> L-lysyl-[protein] + propanoyl-CoA [generic compartment 1]. Genes: Ep300 or Kat8
- L-histidyl-[ribosomal protein uL15] + 2-oxoglutarate + O2 <=> (3S)-3-hydroxy-L-histidyl-[ribosomal protein uL15] + CO2 + succinate [generic compartment 1]. Genes: Riox2
- 3-O-(alpha-D-mannosyl)-L-threonyl-[protein] + UDP-N-acetyl-alpha-D-glucosamine <=> 3-O-(N-acetyl-beta-D-glucosaminyl-(1->2)-alpha-D-mannosyl)-L-threonyl-[protein] + UDP [generic compartment 1]. Genes: Pomgnt1
- 5-methylcytidine(34) in mitochondrial tRNA(Met) + 2 2-oxoglutarate + 2 O2 <=> 5-formylcytidine(34) in mitochondrial tRNA(Met) + 2 CO2 + 2 succinate + H2O [generic compartment 1]. Genes: Alkbh1
- [ribosomal protein uS12]-L-proline + 2-oxoglutarate + O2 <=> [ribosomal protein uS12]-(3S)-3-hydroxy-L-proline + CO2 + succinate [generic compartment 1]. Genes: Ogfod1
- N(6),N(6),N(6)-trimethyl-L-lysyl-[protein] + 3 S-adenosyl-L-homocysteine <=> L-lysyl-[protein] + 3 S-adenosyl-L-methionine [generic compartment 1]. Genes: Atpsckmt or Antkmt or Eef2kmt or Eef1akmt1 or Eef1akmt2 or Eef1akmt3 or Mettl22 or Mettl21a or Vcpkmt or Setd2 or Smyd5
- N(6)-methyl-L-lysyl-[protein] + S-adenosyl-L-methionine <=> N(6),N(6)-dimethyl-L-lysyl-[protein] + S-adenosyl-L-homocysteine [generic compartment 1]. Genes: Eef1akmt3 or Eef1akmt4 or Mettl13 or Mettl21c
- N(6),N(6),N(6)-trimethyl-L-lysyl-[protein] + S-adenosyl-L-homocysteine <=> N(6),N(6)-dimethyl-L-lysyl-[protein] + S-adenosyl-L-methionine [generic compartment 1]. Genes: Eef1akmt3 or Prdm9 or Eef1akmt4 or Mettl21c
- 2-(5Z,8Z,11Z,14Z)-eicosatetraenoyl-sn-glycero-3-phosphoethanolamine + 2 O2 <=> 2-(prostaglandin G2)-sn-glycero-3-phosphoethanolamine [generic compartment 1]. Genes: Ptgs2
- AH2 + 2-(prostaglandin G2)-sn-glycero-3-phosphoethanolamine <=> A + 2-(prostaglandin H2)-sn-glycero-3-phosphoethanolamine + H2O [generic compartment 1]. Genes: Ptgs2
- 2-(5Z,8Z,11Z,14Z)-eicosatetraenoyl-sn-glycero-3-phosphocholine + 2 O2 <=> 2-(prostaglandin G2)-sn-glycero-3-phosphocholine [generic compartment 1]. Genes: Ptgs2
- AH2 + 2-(prostaglandin G2)-sn-glycero-3-phosphocholine <=> A + 2-(prostaglandin H2)-sn-glycero-3-phosphocholine + H2O [generic compartment 1]. Genes: Ptgs2
- CDP-choline + 1,2-dioctanoyl-sn-glycerol <=> CMP + H(+) + 1,2-dioctanoyl-sn-glycero-3-phosphocholine [generic compartment 1]. Genes: Cept1 or Chpt1
- CDP-choline + 1,2-didecanoyl-sn-glycerol <=> CMP + H(+) + 1,2-didecanoyl-sn-glycero-3-phosphocholine [generic compartment 1]. Genes: Cept1
- CDP-choline + 1,2-di-(9Z-octadecenoyl)-sn-glycerol <=> CMP + 1,2-di-(9Z-octadecenoyl)-sn-glycero-3-phosphocholine + H(+) [generic compartment 1]. Genes: Cept1
- CDP-choline + 1-hexadecanoyl-2-(9Z-octadecenoyl)-sn-glycerol <=> CMP + 1-hexadecanoyl-2-(9Z-octadecenoyl)-sn-glycero-3-phosphocholine + H(+) [generic compartment 1]. Genes: Cept1 or Chpt1
- CMP + H(+) + 1,2-di-(9Z-octadecenoyl)-sn-glycero-3-phosphoethanolamine <=> CDP-ethanolamine + 1,2-di-(9Z-octadecenoyl)-sn-glycerol [generic compartment 1]. Genes: Cept1
- CMP + 1-hexadecanoyl-2-(9Z-octadecenoyl)-sn-glycero-3-phosphoethanolamine + H(+) <=> CDP-ethanolamine + 1-hexadecanoyl-2-(9Z-octadecenoyl)-sn-glycerol [generic compartment 1]. Genes: Cept1
- N-(octadecanoyl)-sphing-4-enine-1-phosphocholine + H2O <=> N-octadecanoylsphing-4-enine + H(+) + phosphocholine [generic compartment 1]. Genes: Smpd1
- CDP-choline + 1-hexadecanoyl-2-(4Z,7Z,10Z,13Z,16Z,19Z-docosahexaenoyl)-sn-glycerol <=> CMP + H(+) + 1-hexadecanoyl-2-(4Z,7Z,10Z,13Z,16Z,19Z-docosahexaenoyl)-sn-glycero-3-phosphocholine [generic compartment 1]. Genes: Cept1 or Chpt1
- CDP-choline + 1,2-di-(9Z-hexadecenoyl)-sn-glycerol <=> CMP + H(+) + 1,2-di-(9Z-hexadecenoyl)-sn-glycero-3-phosphocholine [generic compartment 1]. Genes: Cept1
- CMP + 1,2-di-(9Z-hexadecenoyl)-sn-glycero-3-phosphoethanolamine + H(+) <=> CDP-ethanolamine + 1,2-di-(9Z-hexadecenoyl)-sn-glycerol [generic compartment 1]. Genes: Cept1
- CDP-choline + 1-octadecanoyl-2-(5Z,8Z,11Z,14Z-eicosatetraenoyl)-sn-glycerol <=> CMP + H(+) + 1-octadecanoyl-2-(5Z,8Z,11Z,14Z-eicosatetraenoyl)-sn-glycero-3-phosphocholine [generic compartment 1]. Genes: Chpt1
- CDP-choline + 1-O-hexadecyl-2-acetyl-sn-glycerol <=> CMP + H(+) + 1-O-hexadecyl-2-acetyl-sn-glycero-3-phosphocholine [generic compartment 1]. Genes: Cept1
- CDP-choline + 1-O-hexadecyl-2-(5Z,8Z,11Z,14Z-eicosatetraenoyl)-sn-glycerol <=> CMP + H(+) + 1-O-hexadecyl-2-(5Z,8Z,11Z,14Z)-eicosatetraenoyl-sn-glycero-3-phosphocholine [generic compartment 1]. Genes: Cept1
- 2-(9Z,12Z-octadecadienoyl)-sn-glycero-3-phosphocholine + H(+) + tetradecanoate <=> 1-tetradecanoyl-2-(9Z,12Z-octadecadienoyl)-sn-glycero-3-phosphocholine + H2O [generic compartment 1]. Genes: Abhd3
- (9Z,12Z)-octadecadienoate + H(+) + 1-tetradecanoyl-sn-glycero-3-phosphocholine <=> 1-tetradecanoyl-2-(9Z,12Z-octadecadienoyl)-sn-glycero-3-phosphocholine + H2O [generic compartment 1]. Genes: Abhd3
- 2-(5Z,8Z,11Z,14Z)-eicosatetraenoyl-sn-glycero-3-phosphocholine + H(+) + tetradecanoate <=> 1-tetradecanoyl-2-(5Z,8Z,11Z,14Z-eicosatetraenoyl)-sn-glycero-3-phosphocholine + H2O [generic compartment 1]. Genes: Abhd3
- 2-(4Z,7Z,10Z,13Z,16Z,19Z-docosahexaenoyl)-sn-glycero-3-phosphocholine + H(+) + tetradecanoate <=> 1-tetradecanoyl-2-(4Z,7Z,10Z,13Z,16Z,19Z-docosahexaenoyl)-sn-glycero-3-phosphocholine + H2O [generic compartment 1]. Genes: Abhd3
- 1,2-ditetradecanoyl-sn-glycero-3-phosphocholine + H2O <=> H(+) + tetradecanoate + 2-tetradecanoyl-sn-glycero-3-phosphocholine [generic compartment 1]. Genes: Abhd3
- 1-octadecanoyl-sn-glycero-3-phosphocholine + H(+) + acetate <=> 1-octadecanoyl-2-acetyl-sn-glycero-3-phosphocholine + H2O [generic compartment 1]. Genes: Abhd3
- 4-O-(ADP-D-ribosyl)-L-aspartyl-[protein] + nicotinamide <=> L-aspartyl-[protein] + NAD(+) [generic compartment 1]. Genes: Parp10 or Parp11 or Parp12 or Parp16 or Parp1 or Parp2 or Parp3 or Parp4 or Parp6 or Tiparp or Tnks or Tnks2
- 4-O-(ADP-D-ribosyl)-L-aspartyl-[protein] + H2O <=> L-aspartyl-[protein] + ADP-beta-D-ribose [generic compartment 1]. Genes: Macrod1 or Macrod2
- 1,2-ditetradecanoyl-sn-glycero-3-phosphocholine + H2O <=> H(+) + tetradecanoate + 1-tetradecanoyl-sn-glycero-3-phosphocholine [generic compartment 1]. Genes: Abhd3 or Pla2g1b
- 1-octadecanoyl-sn-glycero-3-phosphocholine + H(+) + pentanoate <=> 1-octadecanoyl-2-pentanoyl-sn-glycero-3-phosphocholine + H2O [generic compartment 1]. Genes: Abhd3
- 1-octadecanoyl-sn-glycero-3-phosphocholine + hexanoate + H(+) <=> 1-octadecanoyl-2-hexanoyl-sn-glycero-3-phosphocholine + H2O [generic compartment 1]. Genes: Abhd3
- 1-octadecanoyl-sn-glycero-3-phosphocholine + H(+) + octanoate <=> 1-octadecanoyl-2-octanoyl-sn-glycero-3-phosphocholine + H2O [generic compartment 1]. Genes: Abhd3
- nonanoate + 1-octadecanoyl-sn-glycero-3-phosphocholine + H(+) <=> 1-octadecanoyl-2-nonanoyl-sn-glycero-3-phosphocholine + H2O [generic compartment 1]. Genes: Abhd3
- a very long-chain fatty acyl-CoA + diphosphate + AMP <=> CoA + ATP + a very long-chain fatty acid [generic compartment 1]. Genes: Slc27a2 or Slc27a3 or Slc27a4 or Slc27a1 or Slc27a5 or Slc27a6
- hexanoyl-sn-glycero-3-phosphoethanolamine + 1-hexanoyl-2-heptanoyl-sn-glycero-3-phosphocholine <=> 2-heptanoyl-sn-glycero-3-phosphocholine + 1,2-dihexanoyl-sn-glycero-3-phosphoethanolamine [generic compartment 1]. Genes: Plaat3
- H(+) + 1-O-hexadecyl-sn-glycero-3-phosphocholine + nonanedioate <=> 1-O-hexadecyl-2-nonadioyl-sn-glycero-3-phosphocholine + H2O [generic compartment 1]. Genes: Abhd3
- a uridine in tRNA <=> a pseudouridine in tRNA [generic compartment 1]. Genes: Rpusd4 or Trub1 or Pus1 or Pus7 or Pusl1
- an adenosine in tRNA + formaldehyde + CO2 + succinate <=> an N(1)-methyladenosine in tRNA + 2-oxoglutarate + O2 [generic compartment 1]. Genes: Alkbh1 or Fto
- a guanosine in 18S rRNA + S-adenosyl-L-methionine <=> an N(7)-methylguanosine in 18S rRNA + S-adenosyl-L-homocysteine [generic compartment 1]. Genes: Bud23
- 2-hydroxyhexadecanoyl-CoA + CO2 + succinate <=> hexadecanoyl-CoA + 2-oxoglutarate + O2 [generic compartment 1]. Genes: Phyh
- octanoyl-CoA + 2-oxoglutarate + O2 <=> CO2 + succinate + 2-hydroxyoctanoyl-CoA [generic compartment 1]. Genes: Phyh
- decanoyl-CoA + 2-oxoglutarate + O2 <=> CO2 + succinate + 2-hydroxydecanoyl-CoA [generic compartment 1]. Genes: Phyh
- 3-methylbutanoyl-CoA + 2-oxoglutarate + O2 <=> CO2 + succinate + 2-hydroxy-3-methylbutanoyl-CoA [generic compartment 1]. Genes: Phyh
- heptadecanoyl-CoA + 2-oxoglutarate + O2 <=> CO2 + succinate + 2-hydroxyheptadecanoyl-CoA [generic compartment 1]. Genes: Phyh
- eicosanoyl-CoA + 2-oxoglutarate + O2 <=> CO2 + succinate + 2-hydroxyeicosanoyl-CoA [generic compartment 1]. Genes: Phyh
- octadecanoyl-CoA + 2-oxoglutarate + O2 <=> (2R)-2-hydroxyoctadecanoyl-CoA + CO2 + succinate [generic compartment 1]. Genes: Phyh
- dodecanoyl-CoA + 2-oxoglutarate + O2 <=> CO2 + succinate + 2-hydroxydodecanoyl-CoA [generic compartment 1]. Genes: Phyh
- tetradecanoyl-CoA + 2-oxoglutarate + O2 <=> CO2 + succinate + 2-hydroxytetradecanoyl-CoA [generic compartment 1]. Genes: Phyh
- pentyl acetate + NADP(+) + H2O <=> NADPH + H(+) + heptan-2-one + O2 [generic compartment 1]. Genes: Fmo5
- pentyl propanoate + NADP(+) + H2O <=> NADPH + H(+) + octan-3-one + O2 [generic compartment 1]. Genes: Fmo5
- ethyl butanoate + NADP(+) + H2O <=> NADPH + hexan-3-one + H(+) + O2 [generic compartment 1]. Genes: Fmo5
- NADP(+) + propyl propanoate + H2O <=> NADPH + hexan-3-one + H(+) + O2 [generic compartment 1]. Genes: Fmo5
- propyl butanoate + NADP(+) + H2O <=> NADPH + H(+) + heptan-4-one + O2 [generic compartment 1]. Genes: Fmo5
- NADP(+) + ethyl hexanoate + H2O <=> NADPH + H(+) + octan-3-one + O2 [generic compartment 1]. Genes: Fmo5
- (2E)-geranial + NADPH + H(+) + O2 <=> NADP(+) + (1E)-2,6-dimethylhepta-1,5-dien-1-yl formate + H2O [generic compartment 1]. Genes: Fmo5
- NADP(+) + 4-methylpent-3-en-1-yl acetate + H2O <=> NADPH + H(+) + sulcatone + O2 [generic compartment 1]. Genes: Fmo5
- hexanoyl-CoA + 2-oxoglutarate + O2 <=> CO2 + succinate + 2-hydroxyhexanoyl-CoA [generic compartment 1]. Genes: Phyh
- butanoyl-CoA + 2-oxoglutarate + O2 <=> CO2 + succinate + 2-hydroxybutanoyl-CoA [generic compartment 1]. Genes: Phyh
- 2-oxoglutarate + O2 + 3-methylnonanoyl-CoA <=> CO2 + succinate + 2-hydroxy-3-methylnonanoyl-CoA [generic compartment 1]. Genes: Phyh
- 2-oxoglutarate + 3-methylundecanoyl-CoA + O2 <=> CO2 + succinate + 2-hydroxy-3-methylundecanoyl-CoA [generic compartment 1]. Genes: Phyh
- 2-oxoglutarate + O2 + 3-methyldodecanoyl-CoA <=> CO2 + succinate + 2-hydroxy-3-methyldodecanoyl-CoA [generic compartment 1]. Genes: Phyh
- (2R)-2-hydroxyoctadecanoyl-CoA <=> heptadecanal + formyl-CoA [generic compartment 1]. Genes: Hacl1 or Hacl2
- (2R)-hydroxyhexadecanoyl-CoA <=> pentadecanal + formyl-CoA [generic compartment 1]. Genes: Hacl2
- (9Z)-octadecenoate + H(+) + 1-octadecanoyl-2-hydroxy-sn-glycero-3-phospho-(N-hexadecanoyl)-serine <=> 1-octadecanoyl-2-(9Z-octadecenoyl)-sn-glycero-3-phospho-(N-hexadecanoyl)-serine + H2O [generic compartment 1]. Genes: Abhd4
- (9Z)-octadecenoate + H(+) + 1-O-(1Z-octadecenyl)-sn-glycero-3-phospho-N-hexadecanoyl-ethanolamine <=> 1-O-(1Z-octadecenoyl)-2-(9Z-octadecenoyl)-sn-glycero-3-phospho-N-hexadecanoyl-ethanolamine + H2O [generic compartment 1]. Genes: Abhd4
- 6 Fe(II)-[cytochrome b5] + 4,4-dimethyl-5alpha-cholesta-8,24-dien-3beta-ol + 3 O2 <=> 6 Fe(III)-[cytochrome b5] + 4beta-methylzymosterol-4alpha-carboxylate + 4 H2O [generic compartment 1]. Genes: Msmo1
- N-octadecanoyl-1,2-di-(9Z-octadecenoyl)-sn-glycero-3-phosphoethanolamine + H(+) + 2-hexadecanoyl-sn-glycero-3-phosphocholine <=> 1-octadecanoyl-2-hexadecanoyl-sn-glycero-3-phosphocholine + 1,2-di-(9Z-octadecenoyl)-sn-glycero-3-phosphoethanolamine [generic compartment 1]. Genes: Pla2g4e
- N-hexadecanoyl-1,2-di-(9Z-octadecenoyl)-sn-glycero-3-phosphoethanolamine + H(+) + 2-octadecanoyl-sn-glycero-3-phosphocholine <=> 1-hexadecanoyl-2-octadecanoyl-sn-glycero-3-phosphocholine + 1,2-di-(9Z-octadecenoyl)-sn-glycero-3-phosphoethanolamine [generic compartment 1]. Genes: Pla2g4e
- 2-(5Z,8Z,11Z,14Z)-eicosatetraenoyl-sn-glycero-3-phosphocholine + N-(5Z,8Z,11Z,14Z-eicosatetraenoyl)-1,2-di-(9Z-octadecenoyl)-sn-glycero-3-phosphoethanolamine + H(+) <=> 1,2-di-(5Z,8Z,11Z,14Z-eicosatetraenoyl)-sn-glycero-3-phosphocholine + 1,2-di-(9Z-octadecenoyl)-sn-glycero-3-phosphoethanolamine [generic compartment 1]. Genes: Pla2g4e
- N,1,2-tri-(9Z-octadecenoyl)-sn-glycero-3-phosphoethanolamine + H(+) + 2-(9Z-octadecenoyl)-sn-glycero-3-phosphoethanolamine <=> 2 1,2-di-(9Z-octadecenoyl)-sn-glycero-3-phosphoethanolamine [generic compartment 1]. Genes: Pla2g4e
- N-[30-(9Z,12Z-octadecadienoyloxy)-triacontanoyl]-sphing-4-enine + di-(9Z,12Z)-octadecadienoylglycerol <=> N-(30-hydroxytriacontanoyl)-sphing-4-enine + 1,2,3-tri-(9Z,12Z)-octadecadienoylglycerol [generic compartment 1]. Genes: Pnpla1
- tetradecanoyl-CoA + 11-cis-retinol <=> CoA + 11-cis-retinyl tetradecanoate [generic compartment 1]. Genes: Awat2
- tetradecanoyl-CoA + 9-cis-retinol <=> CoA + 9-cis-retinyl tetradecanoate [generic compartment 1]. Genes: Awat2
- tetradecanoyl-CoA + 13-cis-retinol <=> CoA + 13-cis-retinyl tetradecanoate [generic compartment 1]. Genes: Awat2
- tetradecanoyl-CoA + all-trans-retinol <=> CoA + all-trans-retinyl tetradecanoate [generic compartment 1]. Genes: Awat2
- tetradecanyl tetradecanoate + CoA <=> tetradecanoyl-CoA + tetradecan-1-ol [generic compartment 1]. Genes: Awat2
- hexadecanoyl-CoA + 13-cis-retinol <=> CoA + 13-cis-retinyl hexadecanoate [generic compartment 1]. Genes: Dgat1
- (4Z,7Z,10Z,13Z,16Z,19Z)-docosahexaenoyl-CoA + 1-hexadecanoyl-sn-glycero-3-phosphate <=> CoA + 1-hexadecanoyl-2-(4Z,7Z,10Z,13Z,16Z,19Z-docosahexaenoyl)-sn-glycero-3-phosphate [generic compartment 1]. Genes: Agpat4
- CoA + 1-octadecanoyl-2-(9Z,12Z-octadecadienoyl)-sn-glycero-3-phosphate <=> 1-octadecanoyl-sn-glycero-3-phosphate + (9Z,12Z)-octadecadienoyl-CoA [generic compartment 1]. Genes: Agpat4

Group: reactions without an EC number (part 6 of 10)
